# Protein homeostasis > ubiquitin-proteasome system > ubiquitin-fold protein deconjugation > ubiquitin deconjugation > UBP deubiquitinase activities

Organism: Lonicera japonica
Source: MapMan bin assignment (PLAZA 5.0)

Protein homeostasis > ubiquitin-proteasome system > ubiquitin-fold protein deconjugation > ubiquitin deconjugation > UBP deubiquitinase activities > deubiquitinase (UBP1-2) (1):
- Lj6C552G3

Protein homeostasis > ubiquitin-proteasome system > ubiquitin-fold protein deconjugation > ubiquitin deconjugation > UBP deubiquitinase activities > deubiquitinase (UBP26) (1):
Lj7A755G38

Protein homeostasis > ubiquitin-proteasome system > ubiquitin-fold protein deconjugation > ubiquitin deconjugation > UBP deubiquitinase activities > deubiquitinase (UBP27) (1):
- Lj4A860G2

Protein homeostasis > ubiquitin-proteasome system > ubiquitin-fold protein deconjugation > ubiquitin deconjugation > UBP deubiquitinase activities > deubiquitinase (UBP3-4) (4):
Lj2A547G21 Lj4C892G7 Lj5C600G1 Lj9C353T7

Protein homeostasis > ubiquitin-proteasome system > ubiquitin-fold protein deconjugation > ubiquitin deconjugation > UBP deubiquitinase activities > deubiquitinase (UBP5/8-11) (4):
Lj1C1058G17 Lj1C107G3 Lj2C154G3 Lj2C949G1

Protein homeostasis > ubiquitin-proteasome system > ubiquitin-fold protein deconjugation > ubiquitin deconjugation > UBP deubiquitinase activities > deubiquitinase (UBP6-7) (1):
- Lj5A49T39

Protein homeostasis > ubiquitin-proteasome system > ubiquitin-fold protein deconjugation > ubiquitin deconjugation > UBP deubiquitinase activities > deubiquitinase (UBP12-13) (3):
Lj1A1060G23, Lj2C37G1, Lj3C919G2

Protein homeostasis > ubiquitin-proteasome system > ubiquitin-fold protein deconjugation > ubiquitin deconjugation > UBP deubiquitinase activities > deubiquitinase (UBP15-21) (3):
- Lj4C735T7
- Lj7A744G48
- Lj8C142T7

Protein homeostasis > ubiquitin-proteasome system > ubiquitin-fold protein deconjugation > ubiquitin deconjugation > UBP deubiquitinase activities > deubiquitinase (UBP22) (2):
Lj7A737T44 Lj7C437G7

Protein homeostasis > ubiquitin-proteasome system > ubiquitin-fold protein deconjugation > ubiquitin deconjugation > UBP deubiquitinase activities > deubiquitinase (UBP24) (2):
- Lj1A317T43
- Lj7C578T6

Identifier: 19.2.3.1.1
Parent bin: Protein homeostasis > ubiquitin-proteasome system > ubiquitin-fold protein deconjugation > ubiquitin deconjugation
Child terms with annotated genes: Protein homeostasis > ubiquitin-proteasome system > ubiquitin-fold protein deconjugation > ubiquitin deconjugation > UBP deubiquitinase activities > deubiquitinase (UBP1-2) (1); Protein homeostasis > ubiquitin-proteasome system > ubiquitin-fold protein deconjugation > ubiquitin deconjugation > UBP deubiquitinase activities > deubiquitinase (UBP26) (1); Protein homeostasis > ubiquitin-proteasome system > ubiquitin-fold protein deconjugation > ubiquitin deconjugation > UBP deubiquitinase activities > deubiquitinase (UBP27) (1); Protein homeostasis > ubiquitin-proteasome system > ubiquitin-fold protein deconjugation > ubiquitin deconjugation > UBP deubiquitinase activities > deubiquitinase (UBP3-4) (4); Protein homeostasis > ubiquitin-proteasome system > ubiquitin-fold protein deconjugation > ubiquitin deconjugation > UBP deubiquitinase activities > deubiquitinase (UBP5/8-11) (4); Protein homeostasis > ubiquitin-proteasome system > ubiquitin-fold protein deconjugation > ubiquitin deconjugation > UBP deubiquitinase activities > deubiquitinase (UBP6-7) (1); Protein homeostasis > ubiquitin-proteasome system > ubiquitin-fold protein deconjugation > ubiquitin deconjugation > UBP deubiquitinase activities > deubiquitinase (UBP12-13) (3); Protein homeostasis > ubiquitin-proteasome system > ubiquitin-fold protein deconjugation > ubiquitin deconjugation > UBP deubiquitinase activities > deubiquitinase (UBP15-21) (3); Protein homeostasis > ubiquitin-proteasome system > ubiquitin-fold protein deconjugation > ubiquitin deconjugation > UBP deubiquitinase activities > deubiquitinase (UBP22) (2); Protein homeostasis > ubiquitin-proteasome system > ubiquitin-fold protein deconjugation > ubiquitin deconjugation > UBP deubiquitinase activities > deubiquitinase (UBP24) (2)
